CTP biosynthesis via de novo pathway in Gemella haemolysans ATCC 10379

Class: Pyrimidine metabolism. Proteins placed by automatic annotation (unreviewed entries).

Sub-pathway: UDP from UMP (UMPK route)
Step 1 of 1: UMP kinase (EC 2.7.4.22). Genes: pyrH (GEMHA0001_0526, C5NYI6)
  UMP + ATP = UDP + ADP [RHEA:24400]

Sub-pathway: CTP from UDP
Step 2 of 2: CTP synthase (glutamine hydrolyzing) (EC 6.3.4.2). Genes: pyrG (GEMHA0001_1460, C5NV82)
  UTP + L-glutamine + ATP + H2O = CTP + L-glutamate + ADP + phosphate + 2 H(+) [RHEA:26426]
  L-glutamine + H2O = L-glutamate + NH4(+) [RHEA:15889]
  UTP + NH4(+) + ATP = CTP + ADP + phosphate + 2 H(+) [RHEA:16597]
